Organism: Acer truncatum
Source: MapMan bin assignment (PLAZA 5.0)

Lactoyl-glutathione lyase (5):
Atru.chr10.2241, Atru.chr7.1419, Atru.chr7.2103, Atru.chr3.3541, Atru.chr7.2120

Hydroxy-acyl-glutathione hydrolase (2):
Atru.chr12.212, Atru.chr4.1264

Glutathione-independent glyoxalase (3):
Atru.chr6.1235, Atru.chr6.1236, Atru.chr1.1982

D-lactate dehydrogenase (1):
Atru.chr8.1261

MapMan bin: Cellular respiration > glycolysis > methylglyoxal degradation
Identifier: 2.1.2
Parent bin: Cellular respiration > glycolysis
Child terms with annotated genes: Cellular respiration > glycolysis > methylglyoxal degradation > lactoyl-glutathione lyase (GLX1) (5); Cellular respiration > glycolysis > methylglyoxal degradation > hydroxy-acyl-glutathione hydrolase (GLX2) (2); Cellular respiration > glycolysis > methylglyoxal degradation > glutathione-independent glyoxalase (GLY-III) (3); Cellular respiration > glycolysis > methylglyoxal degradation > D-lactate dehydrogenase (1)
